KDO(2)-lipid A biosynthesis in Psychrobacter piscatorii

Class: Glycolipid biosynthesis. Proteins placed by automatic annotation (unreviewed entries).

Sub-pathway: KDO(2)-lipid A from CMP-3-deoxy-D-manno-octulosonate and lipid IV(A)
Step 3 of 4: Kdo2-lipid IVA acyltransferase (EC 2.3.1.241). Genes: lpxL (AS194_03480, A0A0T6DN48)
  an alpha-Kdo-(2->4)-alpha-Kdo-(2->6)-lipid IVA + a fatty acyl-[ACP] = an alpha-Kdo-(2->4)-alpha-Kdo-(2->6)-(acyl)-lipid IVA + holo-[ACP] [RHEA:69396]

Not placed at a step:
Other members. Genes: acpP (AS194_10755, A0A0T6DQR6)
